Path2Models BMID000000141562: Tyrosine metabolism
Organism: Burkholderia sp. (strain CCGE1003)
24 reactions and 56 genes.
The model assigns no subsystems; reactions are grouped by the KEGG pathway of their KEGG reaction, so a group may be only a fragment of its pathway. Arrows are two-way because the pipeline did not curate directions.

reaction | equation | compartment | EC | gene rule | PMID
Succinate-semialdehyde:NADP+ oxidoreductase | 2 H(+) + succinate(2-) + NADPH <=> 4-oxobutanoate + H2O + NADP(+) | intracellular | 1.2.1.16, 1.2.1.79 | BC1003_0628 or BC1003_1817 or BC1003_4348 or BC1003_4668 or BC1003_5264 or MetaCyc_GBXV_5339_MONOMER or MetaCyc_GBXV_4417_MONOMER or MetaCyc_GBXV_4743_MONOMER | -
5-carboxymethyl-2-hydroxymuconic-semialdehyde:NADP+ oxidoreductase | H(+) + H(+) + (3E)-5-oxopent-3-ene-1,2,5-tricarboxylate + NADPH <=> 5-Carboxymethyl-2-hydroxymuconic semialdehyde + H2O + NADP(+) | intracellular | 1.1.1.312, 1.2.1.45 | BC1003_4087 | -
3,4-Dihydroxyphenylacetate:oxygen 2,3-oxidoreductase (decyclizing) | H(+) + 5-Carboxymethyl-2-hydroxymuconic semialdehyde <=> dioxygen + (3,4-dihydroxyphenyl)acetate | intracellular | 1.13.11.15 | BC1003_4088 or MetaCyc_GBXV_4157_MONOMER | -
4-hydroxyphenylacetate,NADH:oxygen oxidoreductase (3-hydroxylating) | H2O + (3,4-dihydroxyphenyl)acetate + NAD(+) <=> H(+) + NADH(2-) + dioxygen + 4-hydroxyphenylacetate | intracellular | 1.14.14.9 | BC1003_3889 | -
Succinate-semialdehyde:NAD+ oxidoreductase | 2 H(+) + NADH(2-) + succinate(2-) <=> 4-oxobutanoate + H2O + NAD(+) | intracellular | 1.2.1.16, 1.2.1.24 | BC1003_0628 or BC1003_1817 or BC1003_4348 or BC1003_4668 or BC1003_5264 or MetaCyc_GBXV_5339_MONOMER | -
3,4-dihydroxyphenylethyleneglycol:NAD+ oxidoreductase | 3,4-dihydroxyphenylethyleneglycol + NAD(+) <=> H(+) + NADH(2-) + 3,4-dihydroxymandelaldehyde | intracellular | 1.1.1.1 | BC1003_2132 or BC1003_2837 or BC1003_4486 or BC1003_4927 or BC1003_5367 | -
3-Hydroxyphenylacetate,NADH:oxygen oxidoreductase (3-hydroxylating) | H2O + (3,4-dihydroxyphenyl)acetate + NAD(+) <=> H(+) + NADH(2-) + 3-hydroxyphenylacetate + dioxygen | intracellular | 1.14.14.9 | BC1003_3889 | -
5-carboxymethyl-2-hydroxymuconic-semialdehyde:NAD+ oxidoreductase | 2 H(+) + NADH(2-) + (3E)-5-oxopent-3-ene-1,2,5-tricarboxylate <=> 5-Carboxymethyl-2-hydroxymuconic semialdehyde + H2O + NAD(+) | intracellular | 1.1.1.312, 1.2.1.45, 1.2.1.60 | BC1003_4087 or MetaCyc_GBXV_4156_MONOMER | -
4-Hydroxyphenylpyruvate:oxygen oxidoreductase (hydroxylating,decarboxylating) | CO(2) + homogentisate <=> 3-(4-hydroxyphenyl)pyruvate + dioxygen | intracellular | 1.13.11.27 | BC1003_3268 or BC1003_4434 or BC1003_5305 or BC1003_6010 or MetaCyc_GBXV_3336_MONOMER or MetaCyc_GBXV_4509_MONOMER or MetaCyc_GBXV_5380_MONOMER or MetaCyc_GBXV_6095_MONOMER | -
L-tyrosine:2-oxoglutarate aminotransferase | 2-oxoglutarate + L-tyrosine zwitterion <=> 3-(4-hydroxyphenyl)pyruvate + L-glutamate | intracellular | 2.6.1.1, 2.6.1.5, 2.6.1.57, 2.6.1.9 | BC1003_0308 or BC1003_2604 or BC1003_3159 or BC1003_2271 or BC1003_3749 or MetaCyc_GBXV_1540_MONOMER or MetaCyc_GBXV_2298_MONOMER | -
L-Tyrosine:oxygen oxidoreductase (deaminating) | H(+) + H2O + dioxygen + L-tyrosine zwitterion <=> H(+) + NH4(+) + 3-(4-hydroxyphenyl)pyruvate + hydrogen peroxide | intracellular | 1.4.3.2 | BC1003_0308 or BC1003_2271 or BC1003_2604 or BC1003_3159 or BC1003_3749 | -
L-tyrosine:pyruvate aminotransferase | pyruvate + L-tyrosine zwitterion <=> 3-(4-hydroxyphenyl)pyruvate + L-alanine zwitterion | intracellular | 2.6.1.58 | BC1003_0308 or BC1003_2271 or BC1003_2604 or BC1003_3159 or BC1003_3749 | -
Gentisate:oxygen 1,2-oxidoreductase (decyclizing) | H(+) + 3-maleylpyruvate <=> dioxygen + 2,5-dihydroxybenzoate | intracellular | 1.13.11.4 | BC1003_4454 | -
Homogentisate:oxygen 1,2-oxidoreductase (decyclizing) | H(+) + 4-maleylacetoacetate <=> homogentisate + dioxygen | intracellular | 1.13.11.5 | BC1003_0502 or MetaCyc_GBXV_507_MONOMER | -
4-hydroxy-2-oxo-heptandioate succinate semialdehyde-lyase (pyruvate-forming) | 4-oxobutanoate + pyruvate <=> 4-hydroxy-2-ketopimelate | intracellular | 4.1.2.-, 4.1.2.n4 | BC1003_4091 or MetaCyc_GBXV_4160_MONOMER | -
R04895 | 2-oxohept-3-enedioate + H2O <=> 4-hydroxy-2-ketopimelate | intracellular | 4.2.1.- | BC1003_4090 or MetaCyc_GBXV_4159_MONOMER | -
R04131 | H2O + 2-Oxohept-3-enedioate <=> 4-hydroxy-2-ketopimelate | intracellular | 4.2.1.- | BC1003_4090 | -
3-Maleylpyruvate cis-trans-isomerase | 3-maleylpyruvate <=> 3-fumarylpyruvate | intracellular | 5.2.1.2, 5.2.1.4 | BC1003_0303 | -
3-fumarylpyruvate fumarylhydrolase | H2O + 3-fumarylpyruvate <=> H(+) + pyruvate + fumarate(2-) | intracellular | 3.7.1.-, 3.7.1.20, 3.7.1.5 | BC1003_0302 | -
4-fumarylacetoacetate fumarylhydrolase | H2O + 4-fumarylacetoacetate(2-) <=> H(+) + acetoacetate + fumarate(2-) | intracellular | 3.7.1.2 | BC1003_0221 or BC1003_0503 or BC1003_5911 or MetaCyc_GBXV_4154_MONOMER or MetaCyc_GBXV_4366_MONOMER or MetaCyc_GBXV_6012_MONOMER or MetaCyc_GBXV_224_MONOMER or MetaCyc_GBXV_305_MONOMER or MetaCyc_GBXV_508_MONOMER or MetaCyc_GBXV_5996_MONOMER | -
5-Carboxymethyl-2-hydroxymuconate delta2,delta4-2-oxo,delta3-isomerase | (3E)-5-oxopent-3-ene-1,2,5-tricarboxylate <=> 5-Carboxy-2-oxohept-3-enedioate | intracellular | 5.3.3.10 | BC1003_4089 | -
5-oxopent-3-ene-1,2,5-tricarboxylate carboxy-lyase | H(+) + 5-Carboxy-2-oxohept-3-enedioate <=> CO(2) + 2-oxohept-3-enedioate | intracellular | 4.1.1.68 | BC1003_4085 or BC1003_4086 | -
R04134 | 2-oxohept-3-enedioate <=> 2-Oxohept-3-enedioate | intracellular | 5.3.3.- | BC1003_4085 or BC1003_4086 | -
4-Maleylacetoacetate cis-trans-isomerase | 4-maleylacetoacetate <=> 4-fumarylacetoacetate(2-) | intracellular | 5.2.1.2 | MetaCyc_GBXV_306_MONOMER | -